Organism: Pseudotamlana haliotis. Proteins placed by automatic annotation (unreviewed entries).

Member: pyruvate, water dikinase (EC 2.7.9.2). Genes: F6U93_10835 (A0A6N6MFJ4)
  pyruvate + ATP + H2O = phosphoenolpyruvate + AMP + phosphate + 2 H(+) [RHEA:11364]
Member: glucose-6-phosphate isomerase (EC 5.3.1.9). Genes: pgi (F6U93_03160, A0A6N6MN72)
  alpha-D-glucose 6-phosphate = beta-D-fructose 6-phosphate [RHEA:11816]
Member: triose-phosphate isomerase (EC 5.3.1.1). Genes: tpiA (F6U93_12005, A0A6N6MCU8)
  D-glyceraldehyde 3-phosphate = dihydroxyacetone phosphate [RHEA:18585]
Member: phosphoenolpyruvate carboxykinase (ATP) (EC 4.1.1.49). Genes: pckA (F6U93_06580, A0A6N6MCK2)
  oxaloacetate + ATP = phosphoenolpyruvate + ADP + CO2 [RHEA:18617]

Pathway: gluconeogenesis (carbohydrate biosynthesis) in Pseudotamlana haliotis.
